One subsystem of EMBL GEMs Thermoanaerobacterium thermosaccharolyticum DSM 571, a genome-scale metabolic model of Thermoanaerobacterium thermosaccharolyticum DSM 571: 10 reactions and 9 genes.
The model file names no subsystems; reactions are grouped by the subsystem or pathway that their identifiers have in BiGG, VMH, KEGG or MetaCyc, so a group may be only a fragment of its pathway.

1. N-Formyl-L-glutamate amidohydrolase, EC 3.5.1.68
   H2O + N-Formyl-L-glutamate → Formate + L-Glutamate + 2 H+  (cytosol)

2. Histidinol-phosphate transaminase, EC 2.6.1.9
   L-Glutamate + 3-(Imidazol-4-yl)-2-oxopropyl phosphate → 2-Oxoglutarate + L-Histidinol phosphate  (cytosol)
   Genes: hisC

3. Histidinol-phosphatase, EC 3.1.3.15
   H2O + L-Histidinol phosphate → L-Histidinol + Phosphate  (cytosol)

4. Histidinol dehydrogenase, EC 1.1.1.23
   H2O + L-Histidinol + 2 NAD+ → 3 H+ + L-Histidine + 2 NADH  (cytosol)
   Genes: hisD

5. 1-(5-phosphoribosyl)-5-[(5-phosphoribosylamino)methylideneamino)imidazole-4-carboxamide isomerase, EC 5.3.1.16
   1-(5-Phosphoribosyl)-5-[(5-phosphoribosylamino)methylideneamino]imidazole-4-carboxamide ⇌ 5-[(5-phospho-1-deoxyribulos-1-ylamino)methylideneamino]-1-(5-phosphoribosyl)imidazole-4-carboxamide  (cytosol)
   Genes: hisA

6. Imidazole-glycerol-3-phosphate synthase, EC 4.1.3.-
   L-Glutamine + 5-[(5-phospho-1-deoxyribulos-1-ylamino)methylideneamino]-1-(5-phosphoribosyl)imidazole-4-carboxamide → 5-Amino-1-(5-Phospho-D-ribosyl)imidazole-4-carboxamide + D-erythro-1-(Imidazol-4-yl)glycerol 3-phosphate + L-Glutamate + H+  (cytosol)
   Genes: hisF or (hisH and hisF)

7. Imidazoleglycerol-phosphate dehydratase, EC 4.2.1.19
   D-erythro-1-(Imidazol-4-yl)glycerol 3-phosphate → H2O + 3-(Imidazol-4-yl)-2-oxopropyl phosphate  (cytosol)
   Genes: hisB

8. Phosphoribosylpyrophosphate synthetase, EC 2.7.6.1
   ATP + Alpha-D-Ribose 5-phosphate ⇌ AMP + H+ + 5-Phospho-alpha-D-ribose 1-diphosphate  (cytosol)
   Genes: TTHE_RS00965

9. ATP phosphoribosyltransferase, EC 2.4.2.17
   ATP + 5-Phospho-alpha-D-ribose 1-diphosphate → Diphosphate + 1-(5-Phosphoribosyl)-ATP  (cytosol)
   Genes: hisG

10. Phosphoribosyl-ATP pyrophosphatase, EC 3.6.1.31
   H2O + 1-(5-Phosphoribosyl)-ATP → H+ + Diphosphate + 1-(5-Phosphoribosyl)-AMP  (cytosol)
   Genes: hisIE

Subsystem: Histidine metabolism